Histidine metabolism - Niabella ginsenosidivorans
KEGG pathway nia00340
Organism: Niabella ginsenosidivorans (Prokaryotes > Bacteria > Bacteroidota > Niabella)
The steps and any description are KEGG's general ones. This genome's genes are matched to them by orthology.
Class: Metabolism > Amino acid metabolism

[Histidine biosynthesis, PRPP => histidine (module M00026, complete in this genome)]
Step 1: 5-Phospho-alpha-D-ribose 1-diphosphate <=> 1-(5-Phospho-D-ribosyl)-ATP. 1-(5-Phospho-D-ribosyl)-ATP + Diphosphate <=> ATP + 5-Phospho-alpha-D-ribose 1-diphosphate (R01071, EC 2.4.2.17). Catalysed by ATP phosphoribosyltransferase: A8C56_15075.
Step 2: 1-(5-Phospho-D-ribosyl)-ATP => Phosphoribosyl-AMP. 1-(5-Phospho-D-ribosyl)-ATP + H2O <=> Phosphoribosyl-AMP + Diphosphate (R04035, EC 3.6.1.31). Catalysed by phosphoribosyl-AMP cyclohydrolase / phosphoribosyl-ATP pyrophosphohydrolase: A8C56_15115.
Step 3: Phosphoribosyl-AMP => 5-(5-Phospho-D-ribosylaminoformimino)-1-(5-phosphoribosyl)-imidazole-4-carboxamide. Phosphoribosyl-AMP + H2O <=> 5-(5-Phospho-D-ribosylaminoformimino)-1-(5-phosphoribosyl)-imidazole-4-carboxamide (R04037, EC 3.5.4.19). Catalysed by phosphoribosyl-AMP cyclohydrolase / phosphoribosyl-ATP pyrophosphohydrolase: A8C56_15115.
Step 4: 5-(5-Phospho-D-ribosylaminoformimino)-1-(5-phosphoribosyl)-imidazole-4-carboxamide <=> N-(5'-Phospho-D-1'-ribulosylformimino)-5-amino-1-(5''-phospho-D-ribosyl)-4-imidazolecarboxamide (R04640, EC 5.3.1.16). Catalysed by phosphoribosylformimino-5-aminoimidazole carboxamide ribotide isomerase: A8C56_15105.
Step 5: N-(5'-Phospho-D-1'-ribulosylformimino)-5-amino-1-(5''-phospho-D-ribosyl)-4-imidazolecarboxamide => D-erythro-1-(Imidazol-4-yl)glycerol 3-phosphate. N-(5'-Phospho-D-1'-ribulosylformimino)-5-amino-1-(5''-phospho-D-ribosyl)-4-imidazolecarboxamide + L-Glutamine <=> D-erythro-1-(Imidazol-4-yl)glycerol 3-phosphate + 1-(5'-Phosphoribosyl)-5-amino-4-imidazolecarboxamide + L-Glutamate (R04558, EC 4.3.2.10). Catalysed by imidazole glycerol-phosphate synthase subunit HisF: A8C56_15110; imidazole glycerol-phosphate synthase subunit HisH: A8C56_15095.
Step 6: D-erythro-1-(Imidazol-4-yl)glycerol 3-phosphate => 3-(Imidazol-4-yl)-2-oxopropyl phosphate. D-erythro-1-(Imidazol-4-yl)glycerol 3-phosphate <=> 3-(Imidazol-4-yl)-2-oxopropyl phosphate + H2O (R03457, EC 4.2.1.19). Catalysed by imidazoleglycerol-phosphate dehydratase / histidinol-phosphatase: A8C56_15090.
Step 7: 3-(Imidazol-4-yl)-2-oxopropyl phosphate <=> L-Histidinol phosphate. L-Histidinol phosphate + 2-Oxoglutarate <=> 3-(Imidazol-4-yl)-2-oxopropyl phosphate + L-Glutamate (R03243, EC 2.6.1.9). Catalysed by histidinol-phosphate aminotransferase: A8C56_15085.
Step 8: L-Histidinol phosphate => L-Histidinol. L-Histidinol phosphate + H2O <=> L-Histidinol + Orthophosphate (R03013, EC 3.1.3.15). Catalysed by imidazoleglycerol-phosphate dehydratase / histidinol-phosphatase: A8C56_15090.
Step 9: L-Histidinol => L-Histidinal. L-Histidinol + NAD+ <=> L-Histidinal + NADH + H+ (R03012, EC 1.1.1.23). Catalysed by histidinol dehydrogenase: A8C56_15080.
Step 10: L-Histidinal => L-Histidine. L-Histidinal + H2O + NAD+ <=> L-Histidine + NADH + H+ (R01163, EC 1.1.1.23). Catalysed by histidinol dehydrogenase: A8C56_15080.

[Histidine degradation, histidine => N-formiminoglutamate => glutamate (module M00045, complete in this genome)]
Step 1: L-Histidine => Urocanate. L-Histidine <=> Urocanate + Ammonia (R01168, EC 4.3.1.3). Catalysed by histidine ammonia-lyase: A8C56_03705.
Step 2: Urocanate => 4-Imidazolone-5-propanoate. 4-Imidazolone-5-propanoate <=> Urocanate + H2O (R02914, EC 4.2.1.49). Catalysed by urocanate hydratase: A8C56_03715.
Step 3: 4-Imidazolone-5-propanoate => N-Formimino-L-glutamate. 4-Imidazolone-5-propanoate + H2O <=> N-Formimino-L-glutamate (R02288, EC 3.5.2.7). Catalysed by imidazolonepropionase: A8C56_03710.
Step 4: N-Formimino-L-glutamate => N-Formyl-L-glutamate. Reaction R02286. No gene is listed for this step.
Step 5: N-Formyl-L-glutamate => L-Glutamate. Reaction R00525. No gene is listed for this step.
* Alternative to steps 4-5: N-Formimino-L-glutamate => L-Glutamate. N-Formimino-L-glutamate + H2O <=> L-Glutamate + Formamide (R02285, EC 3.5.3.8). Catalysed by formiminoglutamase: A8C56_03720.

[Further reactions]
* Imidazole-4-acetaldehyde => Imidazole-4-acetate. Imidazole-4-acetaldehyde + NAD+ + H2O <=> Imidazole-4-acetate + NADH + H+ (R04065, EC 1.2.1.3). Catalysed by aldehyde dehydrogenase (NAD+): A8C56_17435.
* N-Methylhistamine => Methylimidazole acetaldehyde. N-Methylhistamine + H2O + Oxygen <=> Methylimidazole acetaldehyde + Ammonia + Hydrogen peroxide (R04674, EC 1.4.3.4). Catalysed by monoamine oxidase: A8C56_07580.

[Modules complete in this genome]
* Histidine biosynthesis, PRPP => histidine (M00026)
* Histidine degradation, histidine => N-formiminoglutamate => glutamate (M00045)
